# Phytohormone action > ethylene > biosynthesis > regulatory substrate adaptor of CUL3-BTB E3 ubiquitin ligase (ETO)

Organism: Secale cereale
Source: MapMan bin assignment (PLAZA 5.0)

Genes assigned to this bin (3):
- GWHGASIY038784
- GWHGASIY011943
- GWHGASIY011913

Identifier: 11.5.1.3
Parent bin: Phytohormone action > ethylene > biosynthesis
